A KEGG organism pathway
Organism: Candidatus Nitronauta litoralis (Prokaryotes > Bacteria > Nitrospinota > Nitronauta)
The steps and any description are KEGG's general ones. This genome's genes are matched to them by orthology.
Only part of this genome's gene assignments is listed here.

## Genes
* xth (G3M70_01595): exodeoxyribonuclease III [K01142; EC 3.1.11.2]
* G3M70_10235: DNA-3-methyladenine glycosylase I [K01246; EC 3.2.2.20]
* G3M70_12070: DNA-3-methyladenine glycosylase 2 family protein [K01247; EC 3.2.2.21]
* ligA (G3M70_12775): NAD-dependent DNA ligase LigA [K01972; EC 6.5.1.2]
* polA (G3M70_17545): DNA polymerase I [K02335; EC 2.7.7.7]
* mutY (G3M70_08485): A/G-specific adenine glycosylase [K03575; EC 3.2.2.31]
* recJ (G3M70_08640): single-stranded-DNA-specific exonuclease RecJ [K07462; EC 3.1.-.-]
* mutM (G3M70_13760): bifunctional DNA-formamidopyrimidine glycosylase/DNA-(apurinic or apyrimidinic site) lyase [K10563; EC 3.2.2.23, 4.2.99.18]
* G3M70_15240: endonuclease III [K10773; EC 3.2.2.-, 4.2.99.18]
* nth (G3M70_16200): endonuclease III [K10773; EC 3.2.2.-, 4.2.99.18]
* G3M70_01145: uracil-DNA glycosylase [K21929; EC 3.2.2.27]
* G3M70_17000: uracil-DNA glycosylase [K21929; EC 3.2.2.27]

The pathway described above: Base excision repair - Candidatus Nitronauta litoralis
KEGG pathway nli03410
Class: Genetic Information Processing > Replication and repair
